Organism: Massarina eburnea CBS 473.64. Proteins placed by automatic annotation (unreviewed entries).

Sub-pathway: 5-aminolevulinate from glycine
Step 1 of 1: 5-aminolevulinate synthase (EC 2.3.1.37). Genes: P280DRAFT_471960 (A0A6A6RRQ3)
  succinyl-CoA + glycine + H(+) = 5-aminolevulinate + CO2 + CoA [RHEA:12921]

Sub-pathway: coproporphyrinogen-III from 5-aminolevulinate
Step 1 of 4: porphobilinogen synthase (EC 4.2.1.24). Genes: P280DRAFT_262056 (A0A6A6S3V3)
  2 5-aminolevulinate = porphobilinogen + 2 H2O + H(+) [RHEA:24064]

Sub-pathway: protoporphyrin-IX from protoporphyrinogen-IX
Step 1 of 1: protoporphyrinogen oxidase (EC 1.3.3.4). Genes: P280DRAFT_400924 (A0A6A6RY87)
  protoporphyrinogen IX + 3 O2 = protoporphyrin IX + 3 H2O2 [RHEA:25576]

Not placed at a step:
Other members. Genes: P280DRAFT_493498 (A0A6A6RNQ8), P280DRAFT_452096 (A0A6A6S482), P280DRAFT_485907 (A0A6A6SE39)

Pathway: protoporphyrin-IX biosynthesis (porphyrin-containing compound metabolism) in Massarina eburnea CBS 473.64.
